L-histidine biosynthesis in Mucilaginibacter yixingensis

Class: Amino-acid biosynthesis. Proteins placed by automatic annotation (unreviewed entries).

Sub-pathway: L-histidine from 5-phospho-alpha-D-ribose 1-diphosphate
Step 1 of 9: ATP phosphoribosyltransferase (EC 2.4.2.17). Genes: hisG (C8P68_103119, A0A2T5JAR4)
  1-(5-phospho-beta-D-ribosyl)-ATP + diphosphate = 5-phospho-alpha-D-ribose 1-diphosphate + ATP [RHEA:18473]
Step 3 of 9: phosphoribosyl-AMP cyclohydrolase (EC 3.5.4.19); phosphoribosyl-ATP diphosphatase (EC 3.6.1.31). Genes: hisI (C8P68_103127, A0A2T5JAT1)
  1-(5-phospho-beta-D-ribosyl)-5'-AMP + H2O = 1-(5-phospho-beta-D-ribosyl)-5-[(5-phospho-beta-D-ribosylamino)methylideneamino]imidazole-4-carboxamide [RHEA:20049]
  1-(5-phospho-beta-D-ribosyl)-ATP + H2O = 1-(5-phospho-beta-D-ribosyl)-5'-AMP + diphosphate + H(+) [RHEA:22828]
Step 4 of 9: 1-(5-phosphoribosyl)-5-[(5-phosphoribosylamino)methylideneamino]imidazole-4-carboxamide isomerase (EC 5.3.1.16). Genes: hisA (C8P68_103124, A0A2T5JAT0)
  1-(5-phospho-beta-D-ribosyl)-5-[(5-phospho-beta-D-ribosylamino)methylideneamino]imidazole-4-carboxamide = 5-[(5-phospho-1-deoxy-D-ribulos-1-ylimino)methylamino]-1-(5-phospho-beta-D-ribosyl)imidazole-4-carboxamide [RHEA:15469]
Step 5 of 9: imidazole glycerol-phosphate synthase (EC 4.3.2.10). Genes: hisF (C8P68_103125, A0A2T5JAS7)
  5-[(5-phospho-1-deoxy-D-ribulos-1-ylimino)methylamino]-1-(5-phospho-beta-D-ribosyl)imidazole-4-carboxamide + L-glutamine = D-erythro-1-(imidazol-4-yl)glycerol 3-phosphate + 5-amino-1-(5-phospho-beta-D-ribosyl)imidazole-4-carboxamide + L-glutamate + H(+) [RHEA:24793]
Step 5 of 9: imidazole glycerol-phosphate synthase (EC 4.3.2.10); glutaminase (EC 3.5.1.2). Genes: hisH (C8P68_103123, A0A2T5JAS1)
  5-[(5-phospho-1-deoxy-D-ribulos-1-ylimino)methylamino]-1-(5-phospho-beta-D-ribosyl)imidazole-4-carboxamide + L-glutamine = D-erythro-1-(imidazol-4-yl)glycerol 3-phosphate + 5-amino-1-(5-phospho-beta-D-ribosyl)imidazole-4-carboxamide + L-glutamate + H(+) [RHEA:24793]
  L-glutamine + H2O = L-glutamate + NH4(+) [RHEA:15889]
Step 6 of 9: imidazoleglycerol-phosphate dehydratase (EC 4.2.1.19); histidinol-phosphatase (EC 3.1.3.15). Genes: hisB (C8P68_103122, A0A2T5JAR8)
  D-erythro-1-(imidazol-4-yl)glycerol 3-phosphate = 3-(imidazol-4-yl)-2-oxopropyl phosphate + H2O [RHEA:11040]
  L-histidinol phosphate + H2O = L-histidinol + phosphate [RHEA:14465]
Step 7 of 9: histidinol-phosphate transaminase (EC 2.6.1.9). Genes: hisC (C8P68_103121, A0A2T5JAR2)
  L-histidinol phosphate + 2-oxoglutarate = 3-(imidazol-4-yl)-2-oxopropyl phosphate + L-glutamate [RHEA:23744]
Step 9 of 9: histidinol dehydrogenase (EC 1.1.1.23). Genes: hisD (C8P68_103120, A0A2T5JAR7)
  L-histidinol + 2 NAD(+) + H2O = L-histidine + 2 NADH + 3 H(+) [RHEA:20641]
